# 483883 targets

Organism: Arabidopsis lyrata
Source: PlantRegMap
Method: promoter scan with the factor's binding motif, no further support

Genes with the motif in their promoter (145):
318821, 319184, 320171, 320885, 321057, 323527, 323545, 324960, 325354, 326016, 327329, 330245, 336538, 336630, 336805, 337633, 341806, 346360, 350155, 353606, 354973, 357440, 470480, 471469, 471662,
473156, 474174, 474494, 474538, 474670, 474796, 474884, 475007, 475328, 475454, 475488, 476155, 476195, 477873, 478185, 478629, 479045, 480096, 480240, 481080, 481444, 481505, 481850, 481861, 482009,
482523, 482568, 483048, 483168, 484044, 484802, 485009, 485419, 485820, 486984, 487168, 487299, 488869, 489951, 490321, 490642, 490643, 492485, 492625, 493118, 493389, 495044, 496069, 496564, 497470,
887372, 888307, 889849, 890749, 891056, 892043, 894291, 895453, 896948, 897211, 899831, 900007, 900123, 900498, 901060, 902586, 902782, 906417, 909468, 909563, 912172, 912447, 912745, 912995, 915117,
915188, 916184, 921305, 922040, 922043, 922186, 922602, 922613, 922801, 922840, 923263, 923633, 923668, 923669, 924374, 924416, 924660, 927599, 928255, 928601, 928719, 929390, 929442, 929444, 929660,
931114, 931385, 932068, 933228, 933692, 934391, 938442, 940215, 940349, 940598, 943214, 944383, 945881, 946407, 949597, 950009, 950348, 950684, 950866, 952677
